A KEGG organism pathway
Organism: Paracoccus aminovorans (Prokaryotes > Bacteria > Alphaproteobacteria > Paracoccus)
The steps and any description are KEGG's general ones. This genome's genes are matched to them by orthology.

Reaction sequence 1:
1) L-Glutamate => L-Glutamyl 5-phosphate. ATP + L-Glutamate <=> ADP + L-Glutamyl 5-phosphate (R00239, EC 2.7.2.11). Catalysed by glutamate 5-kinase: proB (JCM7685_1851).
2) L-Glutamyl 5-phosphate => L-Glutamate 5-semialdehyde. L-Glutamate 5-semialdehyde + Orthophosphate + NADP+ <=> L-Glutamyl 5-phosphate + NADPH + H+ (R03313, EC 1.2.1.41). Catalysed by glutamate-5-semialdehyde dehydrogenase: proA (JCM7685_1102).
3) L-Glutamate 5-semialdehyde <=> (S)-1-Pyrroline-5-carboxylate. L-Glutamate 5-semialdehyde <=> (S)-1-Pyrroline-5-carboxylate + H2O (R03314). Non-enzymatic.
4) (S)-1-Pyrroline-5-carboxylate <=> L-Proline. L-Proline + NADP+ <=> (S)-1-Pyrroline-5-carboxylate + NADPH + H+ (R01251, EC 1.5.1.2). Catalysed by pyrroline-5-carboxylate reductase: JCM7685_0910, pAMV1p0097.

Reaction sequence 2:
1) L-Arginine => L-Ornithine. L-Arginine + H2O <=> L-Ornithine + Urea (R00551, EC 3.5.3.1). Catalysed by arginase: JCM7685_2578, arcA (pAMV3p0336).
2) L-Ornithine => Putrescine. L-Ornithine <=> Putrescine + CO2 (R00670, EC 4.1.1.17). Catalysed by ornithine decarboxylase: JCM7685_0629.

Reaction sequence 3:
1) L-Proline => (S)-1-Pyrroline-5-carboxylate. L-Proline + Quinone <=> (S)-1-Pyrroline-5-carboxylate + Hydroquinone (R01253, EC 1.5.5.2). Catalysed by RHH-type transcriptional regulator, proline utilization regulon repressor / proline dehydrogenase / delta 1-pyrroline-5-carboxylate dehydrogenase: putA1 (JCM7685_1369).
2) (S)-1-Pyrroline-5-carboxylate <=> L-Glutamate 5-semialdehyde. L-Glutamate 5-semialdehyde <=> (S)-1-Pyrroline-5-carboxylate + H2O (R03314). Non-enzymatic.
3) L-Glutamate 5-semialdehyde => L-Glutamate. L-Glutamate 5-semialdehyde + NADP+ + H2O <=> L-Glutamate + NADPH + H+ (R13148, EC 1.2.1.88). Catalysed by RHH-type transcriptional regulator, proline utilization regulon repressor / proline dehydrogenase / delta 1-pyrroline-5-carboxylate dehydrogenase: putA1.

Reaction sequence 4 (genes listed for only part of it):
1) Putrescine => gamma-L-Glutamylputrescine. Reaction R07414. No gene is listed for this step.
2) gamma-L-Glutamylputrescine => gamma-Glutamyl-gamma-aminobutyraldehyde. gamma-L-Glutamylputrescine + H2O + Oxygen <=> gamma-Glutamyl-gamma-aminobutyraldehyde + Ammonia + Hydrogen peroxide (R07415, EC 1.4.3.-). Catalysed by gamma-glutamylputrescine oxidase: JCM7685_1795.
3) gamma-Glutamyl-gamma-aminobutyraldehyde => 4-(L-gamma-Glutamylamino)butanoate. gamma-Glutamyl-gamma-aminobutyraldehyde + NAD+ + H2O <=> 4-(L-gamma-Glutamylamino)butanoate + NADH + H+ (R07417, EC 1.2.1.99). Catalysed by 4-(gamma-glutamylamino)butanal dehydrogenase: JCM7685_0343, puuC (pAMV3p0576). Alternatively: gamma-Glutamyl-gamma-aminobutyraldehyde + NADP+ + H2O <=> 4-(L-gamma-Glutamylamino)butanoate + NADPH + H+ (R07418, EC 1.2.1.99). Catalysed by 4-(gamma-glutamylamino)butanal dehydrogenase: JCM7685_0343, puuC.
4) 4-(L-gamma-Glutamylamino)butanoate => 4-Aminobutanoate. Reaction R07419. No gene is listed for this step.

Further reactions:
Agmatine => Putrescine. Agmatine + H2O <=> Putrescine + Urea (R01157, EC 3.5.3.11). Catalysed by agmatinase: speB (JCM7685_0012).
N4-Acetylaminobutanal => 4-Acetamidobutanoate. N4-Acetylaminobutanal + NAD+ + H2O <=> 4-Acetamidobutanoate + NADH + H+ (R05050, EC 1.2.1.3). Catalysed by aldehyde dehydrogenase (NAD+): JCM7685_2131, JCM7685_2993.
(S)-1-Pyrroline-5-carboxylate <=> L-Proline. L-Proline + NAD+ <=> (S)-1-Pyrroline-5-carboxylate + NADH + H+ (R01248, EC 1.5.1.2). Catalysed by pyrroline-5-carboxylate reductase: JCM7685_0910, pAMV1p0097.
Octopine => L-Arginine. Octopine + H2O + Acceptor <=> L-Arginine + Pyruvate + Reduced acceptor (R12707). Catalysed by octopine oxidase subunit A: ooxA (pAMV3p0330); octopine oxidase subunit B: ooxB (pAMV3p0328).
4-Aminobutyraldehyde => 4-Aminobutanoate. 4-Aminobutyraldehyde + NADP+ + H2O <=> 4-Aminobutanoate + NADPH + H+ (R01986, EC 1.2.1.3). Catalysed by aldehyde dehydrogenase (NAD+): JCM7685_2131, JCM7685_2993.
4-Aminobutyraldehyde => 4-Aminobutanoate. 4-Aminobutyraldehyde + NAD+ + H2O <=> 4-Aminobutanoate + NADH + H+ (R02549, EC 1.2.1.3). Catalysed by aldehyde dehydrogenase (NAD+): JCM7685_2131, JCM7685_2993.
Carboxyspermidine => Spermidine. Carboxyspermidine <=> Spermidine + CO2 (R09081, EC 4.1.1.96). Catalysed by carboxynorspermidine decarboxylase: JCM7685_2479.
Creatine => Urea + Sarcosine. Creatine + H2O <=> Sarcosine + Urea (R01566, EC 3.5.3.3). Catalysed by creatinase: JCM7685_2117, pAMV3p0177.
Creatinine <=> Creatine. Creatinine + H2O <=> Creatine (R01884, EC 3.5.2.10). Catalysed by creatinine amidohydrolase: crnA (pAMV3p0178).
Creatinine => N-Methylhydantoin. Creatinine + H2O <=> N-Methylhydantoin + Ammonia (R02922, EC 3.5.4.21). Catalysed by cytosine/creatinine deaminase: pAMV3p0140.
N-Methylhydantoin <=> N-Carbamoylsarcosine. ATP + N-Methylhydantoin + 2 H2O <=> ADP + Orthophosphate + N-Carbamoylsarcosine (R03187, EC 3.5.2.14). Catalysed by N-methylhydantoinase A: hyuA (JCM7685_3037), hyuA (pAMV3p0204); N-methylhydantoinase B: hyuB (JCM7685_3038), hyuB (pAMV3p0205).
L-Glutamate 5-semialdehyde => L-Glutamate. L-Glutamate 5-semialdehyde + NAD+ + H2O <=> L-Glutamate + NADH + H+ (R00245, EC 1.2.1.88). Catalysed by RHH-type transcriptional regulator, proline utilization regulon repressor / proline dehydrogenase / delta 1-pyrroline-5-carboxylate dehydrogenase: putA1.
(S)-1-Pyrroline-5-carboxylate => L-Glutamate. (S)-1-Pyrroline-5-carboxylate + NAD+ + 2 H2O <=> L-Glutamate + NADH + H+ (R00707, EC 1.2.1.88). Catalysed by RHH-type transcriptional regulator, proline utilization regulon repressor / proline dehydrogenase / delta 1-pyrroline-5-carboxylate dehydrogenase: putA1.
L-1-Pyrroline-3-hydroxy-5-carboxylate => Hydroxyproline. Hydroxyproline + NAD+ <=> L-1-Pyrroline-3-hydroxy-5-carboxylate + NADH + H+ (R03291, EC 1.5.1.2). Catalysed by pyrroline-5-carboxylate reductase: JCM7685_0910, pAMV1p0097.
L-1-Pyrroline-3-hydroxy-5-carboxylate => Hydroxyproline. Hydroxyproline + NADP+ <=> L-1-Pyrroline-3-hydroxy-5-carboxylate + NADPH + H+ (R03293, EC 1.5.1.2). Catalysed by pyrroline-5-carboxylate reductase: JCM7685_0910, pAMV1p0097.
L-4-Hydroxyglutamate semialdehyde => L-erythro-4-Hydroxyglutamate. L-erythro-4-Hydroxyglutamate + NADH + H+ <=> L-4-Hydroxyglutamate semialdehyde + NAD+ + H2O (R05051, EC 1.2.1.88). Catalysed by RHH-type transcriptional regulator, proline utilization regulon repressor / proline dehydrogenase / delta 1-pyrroline-5-carboxylate dehydrogenase: putA1.
L-erythro-4-Hydroxyglutamate => (4R)-4-Hydroxy-2-oxoglutarate. L-erythro-4-Hydroxyglutamate + 2-Oxoglutarate <=> (4R)-4-Hydroxy-2-oxoglutarate + L-Glutamate (R05052, EC 2.6.1.1). Catalysed by aspartate aminotransferase: JCM7685_1953; aspartate aminotransferase: tyrB (JCM7685_0506).
L-erythro-4-Hydroxyglutamate => (4R)-4-Hydroxy-2-oxoglutarate. D-Aspartate + (4R)-4-Hydroxy-2-oxoglutarate <=> Oxaloacetate + L-erythro-4-Hydroxyglutamate (R05053, EC 2.6.1.21). Catalysed by D-alanine transaminase: JCM7685_2684.
L-1-Pyrroline-3-hydroxy-5-carboxylate => L-erythro-4-Hydroxyglutamate. L-1-Pyrroline-3-hydroxy-5-carboxylate + NAD+ + 2 H2O <=> L-erythro-4-Hydroxyglutamate + NADH + H+ (R04444, EC 1.2.1.88). Catalysed by RHH-type transcriptional regulator, proline utilization regulon repressor / proline dehydrogenase / delta 1-pyrroline-5-carboxylate dehydrogenase: putA1.
L-1-Pyrroline-3-hydroxy-5-carboxylate => L-erythro-4-Hydroxyglutamate. L-1-Pyrroline-3-hydroxy-5-carboxylate + NADP+ + 2 H2O <=> L-erythro-4-Hydroxyglutamate + NADPH + H+ (R04445, EC 1.2.1.88). Catalysed by RHH-type transcriptional regulator, proline utilization regulon repressor / proline dehydrogenase / delta 1-pyrroline-5-carboxylate dehydrogenase: putA1.
L-Ornithine <=> L-Proline. L-Ornithine <=> L-Proline + Ammonia (R00671, EC 4.3.1.12). Catalysed by ornithine cyclodeaminase: arcB (pAMV3p0337).
Peptide => L-Proline. Peptide + H2O <=> L-Proline + Peptide (R00135, EC 3.4.11.5). Catalysed by proline iminopeptidase: JCM7685_0320.
Carboxynorspermidine => Norspermidine. Carboxynorspermidine <=> Norspermidine + CO2 (R09082, EC 4.1.1.96). Catalysed by carboxynorspermidine decarboxylase: JCM7685_2479.

Name of this pathway: Arginine and proline metabolism - Paracoccus aminovorans
KEGG pathway pamn00330
Class: Metabolism > Amino acid metabolism

Modules complete in this genome:
Polyamine biosynthesis, arginine => ornithine => putrescine (M00134)
Proline biosynthesis, glutamate => proline (M00015)
Proline degradation, proline => glutamate (M00970)
